# RNA biosynthesis > transcriptional regulation > transcription factor (PHD)

Organism: Cucumis sativus
Source: MapMan bin assignment (MapMan store resource 536)

Genes assigned to this bin (5):
csav3_5g013130, csav3_3g001180, csav3_6g014620, csav3_4g029980, csav3_1g043090

Identifier: 15.5.29
Parent bin: RNA biosynthesis > transcriptional regulation
